Peptidoglycan biosynthesis in Sandaracinobacteroides saxicola

Class: Cell wall biogenesis. Proteins placed by automatic annotation (unreviewed entries).

Member: D-alanine--D-alanine ligase (EC 6.3.2.4). Genes: ddl (H3309_13615, A0A7G5IG81)
  2 D-alanine + ATP = D-alanyl-D-alanine + ADP + phosphate + H(+) [RHEA:11224]
Member: UDP-N-acetylmuramate dehydrogenase (EC 1.3.1.98). Genes: murB (H3309_13620, A0A7G5IMU7)
  UDP-N-acetyl-alpha-D-muramate + NADP(+) = UDP-N-acetyl-3-O-(1-carboxyvinyl)-alpha-D-glucosamine + NADPH + H(+) [RHEA:12248]
Member: glutamate racemase (EC 5.1.1.3). Genes: murI (H3309_15080, A0A7G5IGX2)
  L-glutamate = D-glutamate [RHEA:12813]
Member: UDP-N-acetylmuramoyl-L-alanine--D-glutamate ligase (EC 6.3.2.9). Genes: murD (H3309_13640, A0A7G5IG85)
  UDP-N-acetyl-alpha-D-muramoyl-L-alanine + D-glutamate + ATP = UDP-N-acetyl-alpha-D-muramoyl-L-alanyl-D-glutamate + ADP + phosphate + H(+) [RHEA:16429]
Member: UDP-N-acetylglucosamine 1-carboxyvinyltransferase (EC 2.5.1.7). Genes: murA (H3309_02870, A0A7G5IJC1)
  phosphoenolpyruvate + UDP-N-acetyl-alpha-D-glucosamine = UDP-N-acetyl-3-O-(1-carboxyvinyl)-alpha-D-glucosamine + phosphate [RHEA:18681]
Member: UDP-N-acetylmuramate--L-alanine ligase (EC 6.3.2.8). Genes: murC (H3309_13625, A0A7G5IG82)
  UDP-N-acetyl-alpha-D-muramate + L-alanine + ATP = UDP-N-acetyl-alpha-D-muramoyl-L-alanine + ADP + phosphate + H(+) [RHEA:23372]
Member: UDP-N-acetylmuramoyl-L-alanyl-D-glutamate--2,6-diaminopimelate ligase (EC 6.3.2.13). Genes: murE (H3309_13655, A0A7G5IG88)
  UDP-N-acetyl-alpha-D-muramoyl-L-alanyl-D-glutamate + meso-2,6-diaminopimelate + ATP = UDP-N-acetyl-alpha-D-muramoyl-L-alanyl-gamma-D-glutamyl-meso-2,6-diaminopimelate + ADP + phosphate + H(+) [RHEA:23676]
Member: peptidoglycan glycosyltransferase (EC 2.4.99.28). Genes: H3309_13160 (A0A7G5IG03), rodA (H3309_14035, A0A7G5IGF2), mtgA (H3309_14690, A0A7G5IGQ8), H3309_15320 (A0A7G5IH15), H3309_16185 (A0A7G5IHH2)
  [GlcNAc-(1->4)-Mur2Ac(oyl-L-Ala-gamma-D-Glu-L-Lys-D-Ala-D-Ala)](n)-di-trans,octa-cis-undecaprenyl diphosphate + beta-D-GlcNAc-(1->4)-Mur2Ac(oyl-L-Ala-gamma-D-Glu-L-Lys-D-Ala-D-Ala)-di-trans,octa-cis-undecaprenyl diphosphate = [GlcNAc-(1->4)-Mur2Ac(oyl-L-Ala-gamma-D-Glu-L-Lys-D-Ala-D-Ala)](n+1)-di-trans,octa-cis-undecaprenyl diphosphate + di-trans,octa-cis-undecaprenyl diphosphate + H(+) [RHEA:23708]
Member: UDP-N-acetylmuramoyl-tripeptide--D-alanyl-D-alanine ligase (EC 6.3.2.10). Genes: murF (H3309_13650, A0A7G5IG87)
  D-alanyl-D-alanine + UDP-N-acetyl-alpha-D-muramoyl-L-alanyl-gamma-D-glutamyl-meso-2,6-diaminopimelate + ATP = UDP-N-acetyl-alpha-D-muramoyl-L-alanyl-gamma-D-glutamyl-meso-2,6-diaminopimeloyl-D-alanyl-D-alanine + ADP + phosphate + H(+) [RHEA:28374]
Member: phospho-N-acetylmuramoyl-pentapeptide-transferase (EC 2.7.8.13). Genes: mraY (H3309_13645, A0A7G5IG86)
  UDP-N-acetyl-alpha-D-muramoyl-L-alanyl-gamma-D-glutamyl-meso-2,6-diaminopimeloyl-D-alanyl-D-alanine + di-trans,octa-cis-undecaprenyl phosphate = di-trans,octa-cis-undecaprenyl diphospho-N-acetyl-alpha-D-muramoyl-L-alanyl-D-glutamyl-meso-2,6-diaminopimeloyl-D-alanyl-D-alanine + UMP [RHEA:28386]
Member: undecaprenyldiphospho-muramoylpentapeptide beta-N-acetylglucosaminyltransferase (EC 2.4.1.227). Genes: murG (H3309_13630, A0A7G5IG83)
  di-trans,octa-cis-undecaprenyl diphospho-N-acetyl-alpha-D-muramoyl-L-alanyl-D-glutamyl-meso-2,6-diaminopimeloyl-D-alanyl-D-alanine + UDP-N-acetyl-alpha-D-glucosamine = di-trans,octa-cis-undecaprenyl diphospho-[N-acetyl-alpha-D-glucosaminyl-(1->4)]-N-acetyl-alpha-D-muramoyl-L-alanyl-D-glutamyl-meso-2,6-diaminopimeloyl-D-alanyl-D-alanine + UDP + H(+) [RHEA:31227]
Other members. Genes: murJ (H3309_08115, A0A7G5IM08)
